Riboflavin metabolism in Flavobacterium frigidarium
Subsystem of Flavobacterium_frigidarium_A3_bc50__testmultiplegenomes.RAST.fbamodel (TheMEMOLab/SalmonMicrobialGenomeAtlas_SMGA), a genome-scale metabolic model of Flavobacterium frigidarium. It holds 9 reactions and 6 genes.
The model file names no subsystems; reactions are grouped by the subsystem or pathway that their identifiers have in BiGG, VMH, KEGG or MetaCyc, so a group may be only a fragment of its pathway.

1. D ribulose 5 phosphate formate lyase L 3 4 dihydroxybutan 2 one 4 phosphate forming (rxn05040_c0), EC 4.1.99.12
   D-Ribulose5-phosphate => Formate + H+ + 3-4-dihydroxy-2-butanone4-phosphate  (cytosol_0)
   Genes: Flavobacterium_frigidarium_A3_bc50__testmultiplegenomes.RAST.CDS.1895 or Flavobacterium_frigidarium_A3_bc50__testmultiplegenomes.RAST.CDS.1264

2. 5 amino 6 D ribitylaminouracil butanedionetransferase (rxn03080_c0), EC 2.5.1.78
   4--1-D-Ribitylamino-5-aminouracil + 3-4-dihydroxy-2-butanone4-phosphate => 2 H2O + Phosphate + H+ + 6-7-Dimethyl-8--1-D-ribityllumazine  (cytosol_0)
   Genes: Flavobacterium_frigidarium_A3_bc50__testmultiplegenomes.RAST.CDS.874

3. 6 7 Dimethyl 8 1 D ribityllumazine 6 7 dimethyl 8 1 D ribityllumazine 2 3 butanediyltransferase (rxn00048_c0), EC 2.5.1.9
   H+ + 2 6-7-Dimethyl-8--1-D-ribityllumazine => Riboflavin + 4--1-D-Ribitylamino-5-aminouracil  (cytosol_0)
   Genes: Flavobacterium_frigidarium_A3_bc50__testmultiplegenomes.RAST.CDS.3244

4. ATP:riboflavin 5'-phosphotransferase (rxn00392_c0), EC 2.7.1.26
   ATP + Riboflavin <=> ADP + FMN + H+  (cytosol_0)
   Genes: Flavobacterium_frigidarium_A3_bc50__testmultiplegenomes.RAST.CDS.322

5. ATP:FMN adenylyltransferase (rxn00122_c0), EC 2.7.7.2
   ATP + FMN => PPi + FAD  (cytosol_0)
   Genes: Flavobacterium_frigidarium_A3_bc50__testmultiplegenomes.RAST.CDS.322

6. GTP 7 8 8 9 dihydrolase diphosphate forming (rxn00300_c0), EC 3.5.4.25
   3 H2O + GTP => PPi + Formate + 3 H+ + 2,5-Diamino-6-(5'-phosphoribosylamino)-4-pyrimidineone  (cytosol_0)
   Genes: Flavobacterium_frigidarium_A3_bc50__testmultiplegenomes.RAST.CDS.1264

7. 2 5 Diamino 6 hydroxy 4 5 phosphoribosylamino pyrimidine 2 aminohydrolase (rxn02475_c0), EC 3.5.4.26
   H2O + H+ + 2,5-Diamino-6-(5'-phosphoribosylamino)-4-pyrimidineone => NH3 + 5-Amino-6--5-phosphoribosylaminouracil  (cytosol_0)
   Genes: Flavobacterium_frigidarium_A3_bc50__testmultiplegenomes.RAST.CDS.2748

8. 5-amino-6-(5-phosphoribitylamino)uracil:NADP+ 1'-oxidoreductase (rxn02474_c0), EC 1.1.1.193
   NADP + 5-Amino-6--5-phosphoribitylaminouracil <=> NADPH + H+ + 5-Amino-6--5-phosphoribosylaminouracil  (cytosol_0)
   Genes: Flavobacterium_frigidarium_A3_bc50__testmultiplegenomes.RAST.CDS.2748

9. 2,5-diamino-6-ribitylamino-4(3H)-pyrimidinone 5'-phosphate deaminase (rxn10506_c0), EC 3.5.4.-
   H2O + H+ + 2,5-diamino-6-ribitylamino-4(3H)-pyrimidinone 5'-phosphate => NH3 + 5-Amino-6--5-phosphoribitylaminouracil  (cytosol_0)
   Genes: Flavobacterium_frigidarium_A3_bc50__testmultiplegenomes.RAST.CDS.2748